Organism: Vasconcelosia minhoensis LEGE 07310. Proteins placed by automatic annotation (unreviewed entries).

Sub-pathway: D-ribose 5-phosphate from beta-D-ribopyranose
Step 2 of 2: ribokinase (EC 2.7.1.15). Genes: rbsK (IQ241_09405, A0A8J7DBC0)
  D-ribose + ATP = D-ribose 5-phosphate + ADP + H(+) [RHEA:13697]

Pathway: D-ribose degradation (carbohydrate metabolism) in Vasconcelosia minhoensis LEGE 07310.
